Penicillin and cephalosporin biosynthesis in Acinetobacter sp. (strain ADP1)
Subsystem of Path2Models BMID000000140771, a genome-scale metabolic model of Acinetobacter sp. (strain ADP1). It holds 2 reactions and 2 genes.
The model assigns no subsystems; reactions are grouped by the KEGG pathway of their KEGG reaction, so a group may be only a fragment of its pathway. Arrows are two-way because the pipeline did not curate directions.

1. Penicillin hydrolase, EC 3.5.2.6
   H2O + penicillin <=> penicilloic acid  (intracellular)
   Genes: ACIAD_RS16270 [ACIAD3597]

2. R04872, EC 1.21.3.1
   isopenicillin N(1-) + 2 H2O <=> N-[(5S)-5-ammonio-5-carboxylatopentanoyl]-L-cysteinyl-D-valinate + dioxygen  (intracellular)
   Genes: ACIAD_RS10915 [ACIAD2388]